A KEGG organism pathway
Organism: Cellulomonas xiejunii (Prokaryotes > Bacteria > Actinomycetota > Cellulomonas)
Genes are placed on KEGG's reference pathway by orthology. The organism may not use every step.

## Reactions
L-Tyrosine <=> 3-(4-Hydroxyphenyl)pyruvate. L-Tyrosine + 2-Oxoglutarate <=> 3-(4-Hydroxyphenyl)pyruvate + L-Glutamate (R00734, EC 2.6.1.1, 2.6.1.9). Catalysed by aspartate aminotransferase: NP048_13550; histidinol-phosphate aminotransferase: NP048_08000, hisC (NP048_17705).
2,5-Dihydroxybenzoate => Maleylpyruvate. 2,5-Dihydroxybenzoate + Oxygen <=> Maleylpyruvate (R02656, EC 1.13.11.4). Catalysed by gentisate 1,2-dioxygenase: NP048_01775.
Maleylpyruvate <=> 3-Fumarylpyruvate (R03868, EC 5.2.1.4). Catalysed by maleylpyruvate isomerase: NP048_01785.
3-Fumarylpyruvate => Pyruvate + Fumarate. 3-Fumarylpyruvate + H2O <=> Fumarate + Pyruvate (R01085, EC 3.7.1.5). Catalysed by acylpyruvate hydrolase: NP048_01780.
4-Hydroxyphenylacetaldehyde => 4-Hydroxyphenylethanol. 4-Hydroxyphenylethanol + NAD+ <=> 4-Hydroxyphenylacetaldehyde + NADH + H+ (R04304, EC 1.1.1.90). Catalysed by aryl-alcohol dehydrogenase: NP048_05440.
L-Tyrosine <=> 4-Coumarate. L-Tyrosine <=> 4-Coumarate + Ammonia (R00737, EC 4.3.1.23). Catalysed by tyrosine ammonia-lyase: NP048_10790.
Succinate semialdehyde => Succinate. Succinate semialdehyde + NAD+ + H2O <=> Succinate + NADH + H+ (R00713, EC 1.2.1.16). Catalysed by succinate-semialdehyde dehydrogenase / glutarate-semialdehyde dehydrogenase: NP048_07585, NP048_13050.
Succinate semialdehyde => Succinate. Succinate semialdehyde + NADP+ + H2O <=> Succinate + NADPH + H+ (R00714, EC 1.2.1.16, 1.2.1.79). Catalysed by succinate-semialdehyde dehydrogenase / glutarate-semialdehyde dehydrogenase: NP048_07585, NP048_13050.
3,4-Dihydroxyphenylethyleneglycol <=> 3,4-Dihydroxymandelaldehyde. 3,4-Dihydroxyphenylethyleneglycol + NAD+ <=> 3,4-Dihydroxymandelaldehyde + NADH + H+ (R04880, EC 1.1.1.1). Catalysed by alcohol dehydrogenase: NP048_14355; acetaldehyde dehydrogenase / alcohol dehydrogenase: adhE (NP048_05345).

## Compounds on the reference map, across all species
Pyruvate; Succinate; L-Tyrosine; Fumarate; Phenol; Acetoacetate; Succinate semialdehyde; 3,4-Dihydroxy-L-phenylalanine; Tyramine; Hydroquinone; Homogentisate; L-Noradrenaline; 2,5-Dihydroxybenzoate; 4-Hydroxyphenylacetate; L-Adrenaline; 4-Coumarate; Dopaquinone; 4-Maleylacetoacetate; 3,5-Diiodo-L-tyrosine; 4-Fumarylacetoacetate; 3,4-Dihydroxyphenylacetate; 3-(4-Hydroxyphenyl)pyruvate; Maleic acid; L-Dopachrome; Thyroxine; Rosmarinate; Maleylpyruvate; N-Methyltyramine; Triiodothyronine; 3-Fumarylpyruvate; 3-Iodo-L-tyrosine; 2-Oxohept-3-enedioate; 4-Chlorophenylacetate; Dopamine; 4-Hydroxyphenylacetaldehyde; (R)-3-(4-Hydroxyphenyl)lactate; 3,4-Dihydroxyphenylacetaldehyde; 3-(3,4-Dihydroxyphenyl)pyruvate; 5-Carboxy-2-oxohept-3-enedioate; 5,6-Dihydroxyindole-2-carboxylate; 5-Carboxymethyl-2-hydroxymuconate; 3-Amino-3-(4-hydroxyphenyl)propanoate; 2-Hydroxy-5-carboxymethylmuconate semialdehyde; 4-(L-Alanin-3-yl)-2-hydroxy-cis,cis-muconate 6-semialdehyde; 5-(L-Alanin-3-yl)-2-hydroxy-cis,cis-muconate 6-semialdehyde; 4-Hydroxyphenylacetyl-CoA; 2-Hydroxy-3-(4-hydroxyphenyl)propenoate; 3,4-Dihydroxyphenylethyleneglycol; 3,4-Dihydroxymandelaldehyde; 5,6-Dihydroxyindole; Indole-5,6-quinone; 3,4-Dihydroxymandelate; 3-Methoxy-4-hydroxyphenylacetaldehyde; Homovanillate; 3-Methoxy-4-hydroxyphenylglycolaldehyde; 3-Methoxy-4-hydroxymandelate; Gentisate aldehyde; 3-Methoxytyramine; L-Metanephrine; L-Normetanephrine; 3-Hydroxyphenylacetate; 3-Methoxy-4-hydroxyphenylethyleneglycol; 4-Hydroxyphenylacetylglutamic acid; p-Hydroxyphenylacetylglycine; 2-Hydroxyhepta-2,4-dienedioate; 2-Carboxy-2,3-dihydro-5,6-dihydroxyindole; 4-Hydroxyphenylethanol; Salidroside; Stizolobate; Stizolobinate; Hordenine; 2,4-Dihydroxyhept-2-enedioate; 3,4-Dihydroxyphenylpropanoate; Cysteinyldopa; Phaeomelanin; Eumelanin; 5,6-Indolequinone-2-carboxylic acid; (R)-3-(3,4-Dihydroxyphenyl)lactate; Atromentin

Name of this pathway: Tyrosine metabolism - Cellulomonas xiejunii
KEGG pathway cxie00350
Class: Metabolism > Amino acid metabolism

## Related pathways
Citrate cycle (TCA cycle); Phenylalanine metabolism; Phenylalanine, tyrosine and tryptophan biosynthesis; Pyruvate metabolism; Butanoate metabolism
